A KEGG organism pathway
Organism: Capsella rubella (pink shepherd's-purse) (Eukaryotes > Plants > Eudicots > Mustard family)
The steps and any description are KEGG's general ones. This genome's genes are matched to them by orthology.

[Reactions]
  L-Aspartate => 4-Phospho-L-aspartate. ATP + L-Aspartate <=> ADP + 4-Phospho-L-aspartate (R00480, EC 2.7.2.4). Catalysed by aspartate kinase: 17881574, 17883144, 17891233; bifunctional aspartokinase / homoserine dehydrogenase 1: 17877775, 17896853.
  Sulfate => Adenylyl sulfate. ATP + Sulfate <=> Diphosphate + Adenylyl sulfate (R00529, EC 2.7.7.4). Catalysed by 3'-phosphoadenosine 5'-phosphosulfate synthase: 17876846, 17879397, 17892575, 17900075.
  Pyruvate + L-Aspartate 4-semialdehyde => (2S,4S)-4-Hydroxy-2,3,4,5-tetrahydrodipicolinate. L-Aspartate 4-semialdehyde + Pyruvate <=> (2S,4S)-4-Hydroxy-2,3,4,5-tetrahydrodipicolinate + H2O (R10147, EC 4.3.3.7). Catalysed by 4-hydroxy-tetrahydrodipicolinate synthase: 17886279, 17888949.
  (2S,4S)-4-Hydroxy-2,3,4,5-tetrahydrodipicolinate => 2,3,4,5-Tetrahydrodipicolinate. 2,3,4,5-Tetrahydrodipicolinate + NAD+ + H2O <=> (2S,4S)-4-Hydroxy-2,3,4,5-tetrahydrodipicolinate + NADH + H+ (R04198, EC 1.17.1.8). Catalysed by 4-hydroxy-tetrahydrodipicolinate reductase: 17886722, 17890493.
  (2S,4S)-4-Hydroxy-2,3,4,5-tetrahydrodipicolinate => 2,3,4,5-Tetrahydrodipicolinate. 2,3,4,5-Tetrahydrodipicolinate + NADP+ + H2O <=> (2S,4S)-4-Hydroxy-2,3,4,5-tetrahydrodipicolinate + NADPH + H+ (R04199, EC 1.17.1.8). Catalysed by 4-hydroxy-tetrahydrodipicolinate reductase: 17886722, 17890493.

[Other genes on the map]
  17896852: uncharacterized protein LOC17896852 [K00133; EC 1.2.1.11]

Name of this pathway: Monobactam biosynthesis - Capsella rubella (pink shepherd's-purse)
KEGG pathway crb00261
Class: Metabolism > Biosynthesis of other secondary metabolites
